Metabolic network rhea_SCHPO of Schizosaccharomyces pombe (strain 972 / ATCC 24843) (Fission yeast): one group of reactions.

- glycine [generic compartment 1] <=> glycine [generic compartment 2]. Genes: hem25
- sulfate [generic compartment 1] + malonate [generic compartment 2] <=> sulfate [generic compartment 2] + malonate [generic compartment 1]. Genes: oac1
- L-histidine [generic compartment 1] + L-arginine [generic compartment 2] <=> L-histidine [generic compartment 2] + L-arginine [generic compartment 1]. Genes: stm1
- fluoride [generic compartment 1] <=> fluoride [generic compartment 2]. Genes: fex1 or fex2
- quinol--cytochrome-c reductase: 2 Fe(II)-[cytochrome c] [generic compartment 1] + a quinone [generic compartment 2] <=> 2 Fe(III)-[cytochrome c] [generic compartment 1] + a quinol [generic compartment 2]. Genes: cyt1 or rip1
- a 1,2-diacyl-sn-glycero-3-phosphocholine [generic compartment 1] <=> a 1,2-diacyl-sn-glycero-3-phosphocholine [generic compartment 2]. Genes: atg2 or atg9
- a 1,2-diacyl-sn-glycero-3-phospho-L-serine [generic compartment 1] <=> a 1,2-diacyl-sn-glycero-3-phospho-L-serine [generic compartment 2]. Genes: atg2 or atg9
- a 1,2-diacyl-sn-glycero-3-phosphoethanolamine [generic compartment 1] <=> a 1,2-diacyl-sn-glycero-3-phosphoethanolamine [generic compartment 2]. Genes: atg2 or atg9
- H(+) (translocated) [generic compartment 1] + myo-inositol [generic compartment 1] <=> H(+) (translocated) [generic compartment 2] + myo-inositol [generic compartment 2]. Genes: itr1 or itr2
- a 1,2-diacyl-sn-glycero-3-phospho-(1D-myo-inositol-3-phosphate) [generic compartment 1] <=> a 1,2-diacyl-sn-glycero-3-phospho-(1D-myo-inositol-3-phosphate) [generic compartment 2]. Genes: atg9
- thiosulfate [generic compartment 1] + sulfate [generic compartment 2] <=> thiosulfate [generic compartment 2] + sulfate [generic compartment 1]. Genes: oac1
- sulfate [generic compartment 1] + (2S)-2-isopropylmalate [generic compartment 2] <=> sulfate [generic compartment 2] + (2S)-2-isopropylmalate [generic compartment 1]. Genes: oac1
- sulfate [generic compartment 1] + (2R,3S)-3-isopropylmalate [generic compartment 2] <=> sulfate [generic compartment 2] + (2R,3S)-3-isopropylmalate [generic compartment 1]. Genes: oac1
- oxaloacetate [generic compartment 1] + sulfate [generic compartment 2] <=> oxaloacetate [generic compartment 2] + sulfate [generic compartment 1]. Genes: oac1
- sulfate [generic compartment 1] + a dicarboxylate [generic compartment 2] <=> sulfate [generic compartment 2] + a dicarboxylate [generic compartment 1]. Genes: oac1
- nucleoside-diphosphate kinase: ADP [generic compartment 1] + ATP [generic compartment 2] <=> ADP [generic compartment 2] + ATP [generic compartment 1]. Genes: anc1
- Fe(2+) [generic compartment 1] <=> Fe(2+) [generic compartment 2]. Genes: pcl1

Group: transport reactions
